Glycogen biosynthesis in Martinezella paranaensis

Class: Glycan biosynthesis. Proteins placed by automatic annotation (unreviewed entries).

Member: glucose-1-phosphate adenylyltransferase (EC 2.7.7.27). Genes: glgC (GGD50_001600, A0A7W8XP95)
  alpha-D-glucose 1-phosphate + ATP + H(+) = ADP-alpha-D-glucose + diphosphate [RHEA:12120]
Member: starch synthase (EC 2.4.1.21). Genes: glgA (GGD50_001601, A0A7W8XP39)
  [(1->4)-alpha-D-glucosyl](n) + ADP-alpha-D-glucose = [(1->4)-alpha-D-glucosyl](n+1) + ADP + H(+) [RHEA:18189]
Other members. Genes: glgB (GGD50_001599, A0A7W8XP49), glgB (GGD50_004620, A0A7W8XV54)
